LPS lipid A biosynthesis in Neomoorella humiferrea

Class: Bacterial outer membrane biogenesis. Proteins placed by automatic annotation (unreviewed entries).

Member: glucosamine-1-phosphate N-acetyltransferase (EC 2.3.1.157); UDP-N-acetylglucosamine diphosphorylase (EC 2.7.7.23). Genes: glmU (MOHU_10250, A0A2T0ATX3)
  alpha-D-glucosamine 1-phosphate + acetyl-CoA = N-acetyl-alpha-D-glucosamine 1-phosphate + CoA + H(+) [RHEA:13725]
  N-acetyl-alpha-D-glucosamine 1-phosphate + UTP + H(+) = UDP-N-acetyl-alpha-D-glucosamine + diphosphate [RHEA:13509]
